Organism: Catenovulum maritimum. Proteins placed by automatic annotation (unreviewed entries).

Member: acyl phosphate:glycerol-3-phosphate acyltransferase (EC 2.3.1.275). Genes: plsY (XM47_03205, A0A0J8JPI5)
  an acyl phosphate + sn-glycerol 3-phosphate = a 1-acyl-sn-glycero-3-phosphate + phosphate [RHEA:34075]
Member: phosphate acyltransferase (EC 2.3.1.274). Genes: plsX (XM47_12985, A0A0J8GTX5)
  a fatty acyl-[ACP] + phosphate = an acyl phosphate + holo-[ACP] [RHEA:42292]

Pathway: phospholipid metabolism (lipid metabolism) in Catenovulum maritimum.
